Organism: Rotaria socialis. Proteins placed by automatic annotation (unreviewed entries).

Other members. Genes: UJA718_LOCUS6631 (A0A818P7G2), UJA718_LOCUS16379 (A0A820LMW7), UJA718_LOCUS25248 (A0A820MWX1), UJA718_LOCUS3766 (A0A820UXU0)

Pathway: glycogen metabolism (glycan biosynthesis) in Rotaria socialis.
